# Protein modification > acetylation > bifunctional lysine and N-terminal acetyltransferase activities

Organism: Solanum tuberosum
Source: MapMan bin assignment (Mercator4 v7, UniTato)

18 > 2 > 8 > 2 (1):
Soltu.DM.10G018510

18 > 2 > 8 > 1 (1):
Soltu.DM.05G002030

18 > 2 > 8 > 3 (1):
- Soltu.DM.05G022210

Protein modification > acetylation > bifunctional lysine and N-terminal acetyltransferase activities > bifunctional lysine and N-terminal acetyltransferase *(GNAT5) (1):
- Soltu.DM.05G007900

Protein modification > acetylation > bifunctional lysine and N-terminal acetyltransferase activities > bifunctional lysine and N-terminal acetyltransferase *(GNAT6) (2):
Soltu.DM.12G000990 Soltu.DM.05G015790

Protein modification > acetylation > bifunctional lysine and N-terminal acetyltransferase activities > bifunctional lysine and N-terminal acetyltransferase *(GNAT7) (1):
Soltu.DM.07G001450

Protein modification > acetylation > bifunctional lysine and N-terminal acetyltransferase activities > bifunctional lysine and N-terminal acetyltransferase *(GNAT10) (3):
- Soltu.DM.03G017680
- Soltu.DM.06G000030
- Soltu.DM.11G011940

Identifier: 18.2.8
Parent bin: Protein modification > acetylation
Child terms with annotated genes: 18 > 2 > 8 > 2 (1); 18 > 2 > 8 > 1 (1); 18 > 2 > 8 > 3 (1); Protein modification > acetylation > bifunctional lysine and N-terminal acetyltransferase activities > bifunctional lysine and N-terminal acetyltransferase *(GNAT5) (1); Protein modification > acetylation > bifunctional lysine and N-terminal acetyltransferase activities > bifunctional lysine and N-terminal acetyltransferase *(GNAT6) (2); Protein modification > acetylation > bifunctional lysine and N-terminal acetyltransferase activities > bifunctional lysine and N-terminal acetyltransferase *(GNAT7) (1); Protein modification > acetylation > bifunctional lysine and N-terminal acetyltransferase activities > bifunctional lysine and N-terminal acetyltransferase *(GNAT10) (3)
